GMP biosynthesis in Penicillium steckii

Class: Purine metabolism. Proteins placed by automatic annotation (unreviewed entries).

Sub-pathway: GMP from XMP (L-Gln route)
Step 1 of 1: GMP synthase (glutamine-hydrolyzing) (EC 6.3.5.2). Genes: PENSTE_c006G02735 (A0A1V6TIC4)
  XMP + L-glutamine + ATP + H2O = GMP + L-glutamate + AMP + diphosphate + 2 H(+) [RHEA:11680]
